Target: Znf473
Organism: Mus musculus (translated from human by orthology)
Identifier: Q8BI67
Protein name: Zinc finger protein 473 homolog

Regulation collected from pathway and interaction resources:
Binding partners, no direction known: Krtap10-10 [HuRI, IntAct; PMID 25416956, 32296183]; Krtap10-20 [HuRI, IntAct; PMID 25416956, 32296183]; Krtap10-21 [HuRI, IntAct; PMID 25416956, 32296183]; Krtap10-22 [HuRI, IntAct; PMID 25416956, 32296183]; Krtap10-23 [HuRI, IntAct; PMID 25416956, 32296183]; Krtap10-24 [HuRI, IntAct; PMID 25416956, 32296183]; Krtap10-25 [HuRI, IntAct; PMID 25416956, 32296183]; Krtap10-26 [HuRI, IntAct; PMID 25416956, 32296183]; Krtap10-27 [HuRI, IntAct; PMID 25416956, 32296183]; Krtap10-28 [HuRI, IntAct; PMID 25416956, 32296183]; Krtap10-29 [HuRI, IntAct; PMID 25416956, 32296183]; Krtap10-30 [HuRI, IntAct; PMID 25416956, 32296183]; Krtap10-31 [HuRI, IntAct; PMID 25416956, 32296183]; Krtap10-32 [HuRI, IntAct; PMID 25416956, 32296183]; Krtap10-33 [HuRI, IntAct; PMID 25416956, 32296183]; Krtap10-34 [HuRI, IntAct; PMID 25416956, 32296183]; Krtap10-4 [HuRI, IntAct; PMID 25416956, 32296183]; Trim41 [HPRD, HuRI, IntAct, SPIKE; PMID 16189514, 31515488, 32296183]; Zfp202 [HPRD, SPIKE; PMID 16189514]